EMBL GEMs Myroides profundi D25: Inorganic Ion Transport and Metabolism
Organism: Myroides profundi D25
29 reactions and 18 genes.
The model file names no subsystems; reactions are grouped by the subsystem or pathway that their identifiers have in BiGG, VMH, KEGG or MetaCyc, so a group may be only a fragment of its pathway.

- Arsenate + 2 Reduced glutathione → Arsenite + Oxidized glutathione + H2O in the cytosol. Arsenate reductase (EC 1.20.4.1), encoded by WP_006258722.1.
- Calcium [cytosol] + H+ [periplasm] → H+ [cytosol] + Calcium [periplasm]. Calcium (Ca+2) transport out via proton antiport (periplasm), encoded by WP_041891934.1.
- H+ [cytosol] + 2 Chloride [periplasm] → 2 Chloride [cytosol] + H+ [periplasm]. Chloride transport out via proton antiport (2:1) (periplasm), encoded by WP_041893076.1.
- Co2+ [cytosol] + H+ [periplasm] → H+ [cytosol] + Co2+ [periplasm]. Cobalt (Co+2) transport out via proton antiport (periplasm), encoded by WP_006258789.1.
- H+ [periplasm] + 2-3-dihydroxybenzoylserine trimer-Fe-III [extracellular space] → H+ [cytosol] + 2-3-dihydroxybenzoylserine trimer-Fe-III [periplasm]. 23dhbsz3  Fe III import, no gene assigned.
- ATP [cytosol] + H2O [cytosol] + 2-3-dihydroxybenzoylserine trimer-Fe-III [periplasm] → ADP [cytosol] + H+ [cytosol] + Phosphate [cytosol] + 2-3-dihydroxybenzoylserine trimer-Fe-III [cytosol]. 23dhbsz3 Fe III transport via ABC system periplasm, no gene assigned.
- Reduced riboflavin + 2 2-3-dihydroxybenzoylserine trimer-Fe-III → 2 Fe2+ + 2 H+ + Riboflavin + 2 2-3-dihydroxybenzoylserine trimer in the cytosol. Fe3dhbzs3 Fe III reduction and offloading, no gene assigned.
- H2O + 2-3-dihydroxybenzoylserine trimer → 2,3-dihydroxybenzoylserine + 2-3-dihydroxybenzoylserine dimer in the cytosol. 23DHBS polymer hydrolase, no gene assigned.
- H2O + 2-3-dihydroxybenzoylserine dimer → 2 2,3-dihydroxybenzoylserine in the cytosol. 23DHBS polymer hydrolase, no gene assigned.
- Fe2+ [cytosol] + H+ [periplasm] → H+ [cytosol] + Fe2+ [periplasm]. Iron (Fe+2) transport out via proton antiport (periplasm), encoded by WP_006258789.1.
- ATP [cytosol] + H2O [cytosol] + Fe2+ [periplasm] → ADP [cytosol] + Fe2+ [cytosol] + H+ [cytosol] + Phosphate [cytosol]. Iron (II) transport via ABC system (periplasm), encoded by WP_006259518.1 or WP_041894305.1.
- Enterochelin [periplasm] + H+ [periplasm] → H+ [cytosol] + Enterochelin [extracellular space]. Enterochelin transport (secretion periplasm), encoded by WP_006257806.1.
- ATP [cytosol] + H2O [cytosol] + Magnesium [periplasm] → ADP [cytosol] + H+ [cytosol] + Magnesium [cytosol] + Phosphate [cytosol]. Magnesium (Mg+2) ABC transporter (ubtake, periplasm) (EC 3.6.3.2), encoded by WP_006257810.1 or WP_016649864.1.
- Mn2+ [cytosol] + H+ [periplasm] → H+ [cytosol] + Mn2+ [periplasm]. Manganese (Mn+2) transport out via proton antiport (periplasm), encoded by WP_006258789.1.
- Sodium [cytosol] + H+ [periplasm] → H+ [cytosol] + Sodium [periplasm]. Sodium transport out via proton antiport (cytoplasm to periplasm), encoded by WP_006259381.1 or WP_041891147.1 or WP_041891934.1 or WP_041892203.1 or WP_052472630.1.
- Ammonium [periplasm] ⇌ Ammonium [cytosol]. Ammonia reversible transport (periplasm), spontaneous (no gene).
- Nickel [cytosol] + H+ [periplasm] → H+ [cytosol] + Nickel [periplasm]. Nickle (Ni+2) transport out via proton antiport (periplasm), encoded by WP_006258789.1.
- H+ [periplasm] + Nitrite [periplasm] ⇌ H+ [cytosol] + Nitrite [cytosol]. Nitrite transport in via proton symport, reversible (periplasm), no gene assigned.
- Nitric oxide [periplasm] ⇌ Nitric oxide [cytosol]. NO transport (diffusion), spontaneous (no gene).
- H+ [periplasm] + Phosphate [periplasm] ⇌ H+ [cytosol] + Phosphate [cytosol]. Phosphate reversible transport via symport (periplasm), encoded by WP_041893220.1.
- H+ [periplasm] + Sulfate [periplasm] → H+ [cytosol] + Sulfate [cytosol]. Sulfate transport in via proton symport (periplasm to cytoplasm), no gene assigned.
- ATP [cytosol] + H2O [cytosol] + Zinc [cytosol] → ADP [cytosol] + H+ [cytosol] + Phosphate [cytosol] + Zinc [periplasm]. Zinc (Zn+2) ABC transporter, efflux (periplasm) (EC 3.6.3.5), encoded by WP_041889218.1.
- Zinc [cytosol] + H+ [periplasm] → H+ [cytosol] + Zinc [periplasm]. Zinc (Zn+2) transport out via proton antiport (periplasm), encoded by WP_006258789.1.
- Cadmium [cytosol] + H+ [periplasm] → H+ [cytosol] + Cadmium [periplasm]. Cadmium (Cd+2) transport out via proton antiport (periplasm), encoded by WP_006258789.1.
- Cadmium [periplasm] → Cadmium [cytosol]. Cadmium (+2) transport in via permease (no H+), no gene assigned.
- ATP [cytosol] + Cu2+ [cytosol] + H2O [cytosol] → ADP [cytosol] + H+ [cytosol] + Phosphate [cytosol] + Cu2+ [periplasm]. Copper (Cu+2) ABC transporter (periplasm) (EC 3.6.3.4), encoded by WP_041889886.1.
- Cu2+ [periplasm] → Cu2+ [cytosol]. Copper transport in via permease (no H+), no gene assigned.
- H+ [periplasm] + Potassium [periplasm] → H+ [cytosol] + Potassium [cytosol]. Potassium transport in via proton symport (periplasm), encoded by WP_041888214.1.
- Potassium [cytosol] + H+ [periplasm] → H+ [cytosol] + Potassium [periplasm]. Potassium transport out via proton antiport (periplasm), encoded by WP_006259381.1 or WP_041891934.1 or WP_041892203.1 or WP_041894847.1 or WP_052472630.1.

Genes: WP_006258722.1, WP_041891934.1, WP_006258789.1, WP_041893076.1, WP_041889886.1, WP_006259518.1, WP_041894305.1, WP_006257806.1, WP_041888214.1, WP_006259381.1, WP_041892203.1, WP_041894847.1, WP_052472630.1, WP_006257810.1, WP_016649864.1, WP_041891147.1, WP_041893220.1, WP_041889218.1